Organism: Asparagus officinalis
Source: MapMan bin assignment (PLAZA 5.0)

RIN4-RPM1 immune signalling (4):
evm.TU.AsparagusV1_04.1358.V1.1, evm.TU.AsparagusV1_05.1825.V1.1, evm.TU.AsparagusV1_09.1036.V1.1, evm.TU.AsparagusV1_10.505.V1.1

Co-regulatory protein (1):
evm.TU.AsparagusV1_09.87.V1.1

Suppressor protein (2):
evm.TU.AsparagusV1_05.3214.V1.1, evm.TU.AsparagusV1_05.3205.V1.1

MapMan bin: External stimuli response > pathogen > effector-triggered immunity (ETI) network
Identifier: 26.9.2
Parent bin: External stimuli response > pathogen
Child terms with annotated genes: External stimuli response > pathogen > effector-triggered immunity (ETI) network > RIN4-RPM1 immune signalling (4); External stimuli response > pathogen > effector-triggered immunity (ETI) network > co-regulatory protein (RAR1) (1); External stimuli response > pathogen > effector-triggered immunity (ETI) network > immunity suppressor protein (SOBER/TIPSY) (2)
